Type III secretion system in Candidatus Nesciobacter abundans

Genome GCF_960610765.1 (Alphaproteobacteria); 1 of 37 orthologous groups present.

- YopM, Type III secretion system effector YopM, contains leucine-rich repeats (COG4886): Q5948_RS01185 (WP_148972423.1, 671 aa), Q5948_RS01190 (WP_148972424.1, 642 aa), Q5948_RS01195 (WP_148972425.1, 635 aa), Q5948_RS01215 (WP_148972429.1, 601 aa)
Not found in this genome: FlgN (COG3418), MltE (COG0741), LcrH (COG6021), LcrQ (COG6030), SctA (COG6009), SctB (COG6010), SctD (COG6011), SctE (COG5613), SctF (COG6012), SctG (COG3126), SctI (COG6013), SctJ (COG4669), SctK (COG6014), SctL (COG1317), SctN (COG1157), SctO (COG6015), SctP (COG6016), SctQ (COG1886), SctR (COG4790), SctS (COG4794), SctT (COG4791), SctU (COG4792), SctV (COG4789), SctW (COG6017), SycN (COG6023), TyeA (COG6024), YlqH (COG2257), YopE (COG6025), YopH (COG5599), YopP (COG6026), YopR (COG6028), YopT (COG6029), YscB (COG6020), YscE (COG6019), YscG (COG6018), YscX (COG6022)
